MapMan bin: Enzyme classification > EC_6 ligases > EC_6.6 ligase forming nitrogen-metal bond
Species: Micromonas commoda
Database: MapMan bin assignment (PLAZA 5.0)
Identifier: 50.6.6
Parent bin: Enzyme classification > EC_6 ligases

Genes assigned to this bin (1):
- MCO03G514
